Organism: Strix occidentalis caurina. Proteins placed by automatic annotation (unreviewed entries).

Sub-pathway: UMP from uridine
Step 1 of 1: uridine/cytidine kinase (EC 2.7.1.48). Genes: ENSSOCG00000003984.1 (A0A8D0ETM7), ENSSOCG00000008585.1 (A0A8D0KUU4)
  uridine + ATP = UMP + ADP + H(+) [RHEA:16825]
  cytidine + ATP = CMP + ADP + H(+) [RHEA:24674]
Step 1 of 1: uridine/cytidine kinase (EC 2.7.1.48). Genes: ENSSOCG00000013991.1 (A0A8D0FTB6), ENSSOCG00000002592.1 (A0A8D0KRH9)
  cytidine + ATP = CMP + ADP + H(+) [RHEA:24674]
  uridine + ATP = UMP + ADP + H(+) [RHEA:16825]

Sub-pathway: uracil from uridine (phosphorylase route)
Step 1 of 1: uridine phosphorylase (EC 2.4.2.3); pyrimidine-nucleoside phosphorylase (EC 2.4.2.2). Genes: ENSSOCG00000014418.1 (A0A8D0FQF9), ENSSOCG00000015510.1 (A0A8D0FU00)
  uridine + phosphate = alpha-D-ribose 1-phosphate + uracil [RHEA:24388]

Pathway: UMP biosynthesis via salvage pathway (pyrimidine metabolism) in Strix occidentalis caurina.
